One subsystem of EMBL GEMs Mycobacterium kubicae CIP 106428, a genome-scale metabolic model of Mycobacterium kubicae CIP 106428: 4 reactions and 1 gene.
The model file names no subsystems; reactions are grouped by the subsystem or pathway that their identifiers have in BiGG, VMH, KEGG or MetaCyc, so a group may be only a fragment of its pathway.

1. DCPDPS
   Farnesyl diphosphate + 7 Isopentenyl diphosphate -> 7 Diphosphate + (E,E,E,E,E,E,E,Z,Z) Decaprenyl diphosphate  (cytosol)

2. UDPDPS2
   Isopentenyl diphosphate + (E,E,E,E,E,E,E,Z,Z) Decaprenyl diphosphate -> Diphosphate + Undecaprenyl diphosphate  (cytosol)
   Genes: WP_068029621.1

3. Decaprenyl synthase, EC 2.5.1.91
   Farnesyl diphosphate + 7 Isopentenyl diphosphate -> 7 Diphosphate + All trans Decaprenyl diphosphate  (cytosol)

4. Undecaprenyl-diphosphate synthase
   Isopentenyl diphosphate + All trans Decaprenyl diphosphate -> Diphosphate + Undecaprenyl diphosphate  (cytosol)
   Genes: WP_068029621.1

Subsystem: Polyprenyl Metabolism